Metabolism and regulation (part 1 of 2)

Organism: Camelina sativa
Source: Plant Reactome R-CST-2744345; GO: metabolic process (GO:0008152)

Inferred computationally, by protein orthology, from the curated rice pathway; names of forms and residue numbers follow that pathway's proteins.

Child pathways:
- Generation of precursor metabolites and energy
- Amino acid metabolism
- Amine and polyamine biosynthesis
- Carbohydrate metabolism
- Cofactor biosyntheses
- Detoxification
- Hormone signaling, transport, and metabolism
- Secondary metabolism
- Fatty acid and lipid metabolism
- Inorganic nutrients metabolism
- Nucleotide metabolism
- Photorespiration

Genes (sub-pathways included) (2897): AIB, ALDH5F1, CM2, CYP79B3, CYP79C1, CYP79C2, Csa01g001320, Csa01g001550, Csa01g001740, Csa01g001750, Csa01g001760, Csa01g001940, Csa01g002490, Csa01g003500, Csa01g004900, Csa01g005910, Csa01g008690, Csa01g009510, Csa01g009530, Csa01g009580, Csa01g010590, Csa01g012390, Csa01g012860, Csa01g013920, Csa01g016980, Csa01g017770, Csa01g018800, Csa01g020280, Csa01g020820, Csa01g022270, Csa01g022280, Csa01g022760, Csa01g023030, Csa01g023510, Csa01g024610, Csa01g025680, Csa01g026000, Csa01g027670, Csa01g029570, Csa01g029590, Csa01g031720, Csa01g032610, Csa01g035320, Csa01g036020, Csa01g036030, Csa01g036180, Csa01g036380, Csa01g038410, Csa01g038460, Csa01g041230, Csa01g041490, Csa01g043920, Csa01g044610, Csa02g001140, Csa02g001670, Csa02g004970, Csa02g007570, Csa02g011080, Csa02g014480, Csa02g020300, Csa02g023250, Csa02g024660, Csa02g026690, Csa02g026940, Csa02g032400, Csa02g041670, Csa02g042980, Csa02g043280, Csa02g044710, Csa02g044730, Csa02g045100, Csa02g049620, Csa02g057640, Csa02g057730, Csa02g057810, Csa02g059920, Csa02g061520, Csa02g062090, Csa02g062170, Csa02g064980, Csa02g065310, Csa02g070050, Csa02g070660, Csa02g070810, Csa02g071510, Csa02g071960, Csa02g072150, Csa02g072580, Csa02g074780, Csa02g074810, Csa02g074860, Csa02g075650, Csa02g075850, Csa02g076000, Csa02g076880, Csa03g002530, Csa03g002790, Csa03g004400, Csa03g005290, Csa03g005890, Csa03g006230, Csa03g006540, Csa03g009990, Csa03g011660, Csa03g011870, Csa03g011920, Csa03g013480, Csa03g013490, Csa03g013920, Csa03g013940, Csa03g017310, Csa03g017380, Csa03g017800, Csa03g017810, Csa03g018890, Csa03g018920, Csa03g019510, Csa03g020020, Csa03g020060, Csa03g021200, Csa03g021710, Csa03g022090, Csa03g023040, Csa03g023050, Csa03g024190, Csa03g024800, Csa03g025210, Csa03g025890, Csa03g026290, Csa03g028590, Csa03g028980, Csa03g031200, Csa03g034630, Csa03g036020, Csa03g036250, Csa03g036970, Csa03g038240, Csa03g046670, Csa03g051540, Csa03g051790, Csa03g052970, Csa03g052980, Csa03g053440, Csa03g056450, Csa03g058630, Csa03g058740, Csa03g058780, Csa03g059560, Csa03g062580, Csa04g002240, Csa04g002250, Csa04g002260, Csa04g002280, Csa04g002300, Csa04g002320, Csa04g002340, Csa04g002500, Csa04g006540, Csa04g007550, Csa04g007950, Csa04g008710, Csa04g009760, Csa04g009790, Csa04g012200, Csa04g013560, Csa04g022460, Csa04g022580, Csa04g022590, Csa04g025980, Csa04g029240, Csa04g029250, Csa04g029460, Csa04g029470, Csa04g029490, Csa04g029550, Csa04g029580, Csa04g031120, Csa04g031210, Csa04g040350, Csa04g041880, Csa04g041960, Csa04g049280, Csa04g049890, Csa04g049960, Csa04g050600, Csa04g051080, Csa04g057310, Csa04g059210, Csa04g060510, Csa04g060700, Csa04g060960, Csa04g061800, Csa04g062380, Csa04g063240, Csa04g063360, Csa04g065420, Csa04g067660, Csa05g001050, Csa05g001640, Csa05g002820, Csa05g004280, Csa05g004290, Csa05g005740, Csa05g007560, Csa05g009060, Csa05g009960, Csa05g011780, Csa05g013170, Csa05g015070, Csa05g015500, Csa05g016110, Csa05g016350, Csa05g017120, Csa05g017660, Csa05g018770, Csa05g021380, Csa05g023440, Csa05g025750, Csa05g029640, Csa05g032270, Csa05g034310, Csa05g034810, Csa05g034820, Csa05g038100, Csa05g038540, Csa05g041770, Csa05g043260, Csa05g059370, Csa05g067230, Csa05g067240, Csa05g079910, Csa05g083350, Csa05g085310, Csa05g085940, Csa05g086080, Csa05g091340, Csa05g091830, Csa05g092570, Csa05g092750, Csa05g095420, Csa06g001070, Csa06g001210, Csa06g001270, Csa06g001460, Csa06g002630, Csa06g003170, Csa06g006340, Csa06g008880, Csa06g012660, Csa06g013090, Csa06g015180, Csa06g015420, Csa06g015530, Csa06g018860, Csa06g019080, Csa06g020460, Csa06g022600, Csa06g024520, Csa06g024740, Csa06g027350, Csa06g028770, Csa06g029970, Csa06g030230, Csa06g030270, Csa06g033410, Csa06g036580, Csa06g037710, Csa06g041650, Csa06g044110, Csa06g044120, Csa06g046570, Csa06g050880, Csa06g051690, Csa06g051820, Csa06g051830, Csa06g052280, Csa06g052550, Csa06g053980, Csa07g001070, Csa07g001200, Csa07g001210, Csa07g001360, Csa07g001540, Csa07g003820, Csa07g004150, Csa07g004480, Csa07g004520, Csa07g004540, Csa07g004980, Csa07g005370, Csa07g005630, Csa07g007410, Csa07g008430, Csa07g010470, Csa07g011290, Csa07g011970, Csa07g011980, Csa07g012660, Csa07g013610, Csa07g015040, Csa07g015050, Csa07g015540, Csa07g016220, Csa07g017000, Csa07g018130, Csa07g019870, Csa07g030240, Csa07g030250, Csa07g032360, Csa07g033560, Csa07g035850, Csa07g035930, Csa07g036040, Csa07g037430, Csa07g037440, Csa07g037690, Csa07g038860, Csa07g039620, Csa07g040440, Csa07g045880, Csa07g046730, Csa07g046740, Csa07g046760, Csa07g046810, Csa07g047610, Csa07g048100, Csa07g050440, Csa07g050490, Csa07g051030, Csa07g051720, Csa07g052070, Csa07g052980, Csa07g052990, Csa07g055020, Csa07g055330, Csa07g056540, Csa07g056570, Csa07g057510, Csa07g057580, Csa07g057680, Csa07g058310, Csa07g058520, Csa07g058550, Csa07g058580, Csa07g058610, Csa07g058620, Csa07g058980, Csa07g059350, Csa07g060490, Csa07g060760, Csa07g061790, Csa07g063950, Csa07g063960, Csa07g065450, Csa07g065570, Csa07g065750, Csa07g065780, Csa08g001100, Csa08g001990, Csa08g002000, Csa08g002440, Csa08g002500, Csa08g005160, Csa08g006070, Csa08g006820, Csa08g006880, Csa08g007170, Csa08g007180, Csa08g008150, Csa08g008680, Csa08g008760, Csa08g010270, Csa08g011830, Csa08g014120, Csa08g014550, Csa08g015910, Csa08g017680, Csa08g017990, Csa08g018860, Csa08g023050, Csa08g028310, Csa08g028370, Csa08g032150, Csa08g034820, Csa08g037570, Csa08g048870, Csa08g050130, Csa08g050240, Csa08g051830, Csa08g056110, Csa08g057510, Csa08g058530, Csa08g058750, Csa08g058890, Csa08g059290, Csa08g060380, Csa08g060810, Csa08g061310, Csa08g062160, Csa08g063000, Csa08g063620, Csa09g001120, Csa09g001340, Csa09g002610, Csa09g008530, Csa09g008540, Csa09g028380, Csa09g031770, Csa09g035820, Csa09g042560, Csa09g042830, Csa09g042840, Csa09g042880, Csa09g042890, Csa09g043960, Csa09g048390, Csa09g050630, Csa09g050780, Csa09g050810, Csa09g050830, Csa09g050950, Csa09g052340, Csa09g052390, Csa09g058850, Csa09g059450, Csa09g059870, Csa09g061420, Csa09g062720, Csa09g062750, Csa09g062760, Csa09g064400, Csa09g067340, Csa09g067680, Csa09g067760, Csa09g067990, Csa09g071830, Csa09g072020, Csa09g072130, Csa09g075260, Csa09g078950, Csa09g079060, Csa09g079140, Csa09g079900, Csa09g079950, Csa09g080790, Csa09g083810, Csa09g085170, Csa09g085290, Csa09g085960, Csa09g086670, Csa09g091730, Csa09g092320, Csa09g092680, Csa09g093760, Csa09g094470, Csa09g097270, Csa09g097280, Csa09g098130, Csa09g098280, Csa09g098500, Csa09g098880, Csa09g099110, Csa10g001090, Csa10g001870, Csa10g001990, Csa10g002300, Csa10g002790, Csa10g003450, Csa10g006270, Csa10g006790, Csa10g006800, Csa10g007270, Csa10g007310, Csa10g008280, Csa10g008440, Csa10g008520, Csa10g008660, Csa10g009200, Csa10g010370, Csa10g010700, Csa10g012560, Csa10g013970, Csa10g016080, Csa10g016330, Csa10g016650, Csa10g016710, Csa10g017100, Csa10g018150, Csa10g018360, Csa10g019550, Csa10g019560, Csa10g019630, Csa10g021850, Csa10g021940, Csa10g022440, Csa10g024470, Csa10g024530, Csa10g026860, Csa10g026890, Csa10g027890, Csa10g028300, Csa10g029280, Csa10g029790, Csa10g031060, Csa10g032850, Csa10g033590, Csa10g039910, Csa10g040230, Csa10g042770, Csa10g043020, Csa10g044480, Csa10g044880, Csa10g045520, Csa10g047380, Csa10g049170, Csa11g001160, Csa11g002060, Csa11g002550, Csa11g003080, Csa11g003120, Csa11g003760, Csa11g003850, Csa11g005010, Csa11g006150, Csa11g006400, Csa11g006440, Csa11g006450, Csa11g006990, Csa11g007050, Csa11g007070, Csa11g007090, Csa11g007270, Csa11g009050, Csa11g009290, Csa11g009380, Csa11g009520, Csa11g010090, Csa11g010870, Csa11g010880, Csa11g011180, Csa11g011300, Csa11g011450, Csa11g012410, Csa11g013080, Csa11g013690, Csa11g014940, Csa11g014980, Csa11g015440, Csa11g015450, Csa11g017490, Csa11g017810, Csa11g017870, Csa11g019810, Csa11g020350, Csa11g020930, Csa11g022300, Csa11g022370, Csa11g023860, Csa11g024970, Csa11g025460, Csa11g026150, Csa11g030120, Csa11g030310, Csa11g030670, Csa11g030750, Csa11g031170, Csa11g032900, Csa11g032990, Csa11g034060, Csa11g035440, Csa11g036950, Csa11g037270, Csa11g041800, Csa11g044530, Csa11g045000, Csa11g050910, Csa11g051700, Csa11g051870, Csa11g053300, Csa11g057210, Csa11g057710, Csa11g059380, Csa11g064720, Csa11g068300, Csa11g070160, Csa11g070620, Csa11g070690, Csa11g072300, Csa11g074230, Csa11g074350, Csa11g074360, Csa11g081240, Csa11g081810, Csa11g082380, Csa11g083030, Csa11g083410, Csa11g083760, Csa11g085280, Csa11g088050, Csa11g088060, Csa11g088500, Csa11g089360, Csa11g090640, Csa11g097350, Csa11g098810, Csa11g099420, Csa11g099980, Csa11g100540, Csa11g102970, Csa11g103000, Csa11g103900, Csa11g105020, Csa12g001600, Csa12g001810, Csa12g002400, Csa12g003690, Csa12g004850, Csa12g006170, Csa12g007640, Csa12g008770, Csa12g008880, Csa12g008930, Csa12g009460, Csa12g009750, Csa12g009970, Csa12g011790, Csa12g011850, Csa12g013110, Csa12g013630, Csa12g013910, Csa12g016840, Csa12g017580, Csa12g017770, Csa12g020490, Csa12g022140, Csa12g023170, Csa12g025130, Csa12g025430, Csa12g031880, Csa12g038610, Csa12g039270, Csa12g042350, Csa12g043020, Csa12g043090, Csa12g046690, Csa12g050990, Csa12g053360, Csa12g060220, Csa12g061470, Csa12g062830, Csa12g069280, Csa12g069780, Csa12g074460, Csa12g074560, Csa12g076340, Csa12g077950, Csa12g079850, Csa12g084210, Csa13g001550, Csa13g003880, Csa13g006170, Csa13g006320, Csa13g007150, Csa13g007570, Csa13g007970, Csa13g008990, Csa13g010280, Csa13g010390, Csa13g010980, Csa13g012210, Csa13g013590, Csa13g013880, Csa13g013890, Csa13g015880, Csa13g016830, Csa13g017590, Csa13g017930, Csa13g018300, Csa13g018460, Csa13g019300, Csa13g020770, Csa13g020950, Csa13g022110, Csa13g023220, Csa13g024650, Csa13g027890, Csa13g027910, Csa13g028190, Csa13g031300, Csa13g036490, Csa13g037860, Csa13g039200, Csa13g040340, Csa13g041900, Csa13g047240, Csa13g052290, Csa13g052720, Csa13g052810, Csa13g053900, Csa13g054200, Csa13g056830, Csa14g002550, Csa14g002790, Csa14g003170, Csa14g004380, Csa14g005060, Csa14g005220, Csa14g005460, Csa14g005790, Csa14g006260, Csa14g008820, Csa14g009790, Csa14g009890, Csa14g011240, Csa14g011570, Csa14g014520, Csa14g014670, Csa14g015750, Csa14g015910, Csa14g017060, Csa14g017580, Csa14g018240, Csa14g018270, Csa14g020080, Csa14g020510, Csa14g022230, Csa14g023540, Csa14g024240, Csa14g024560, Csa14g024570, Csa14g026130, Csa14g026650, Csa14g027230, Csa14g027240, Csa14g030320, Csa14g030460, Csa14g030990, Csa14g034270, Csa14g035230, Csa14g035530, Csa14g037650, Csa14g037990, Csa14g039210, Csa14g041660, Csa14g041840, Csa14g041970, Csa14g042240, Csa14g042810, Csa14g042820, Csa14g043940, Csa14g045520, Csa14g047420, Csa14g048630, Csa14g051960, Csa14g053220, Csa14g053230, Csa14g054240, Csa14g054710, Csa14g055210, Csa14g055300, Csa14g058780, Csa14g058790, Csa14g059680, Csa14g059940, Csa14g059950, Csa14g060060, Csa14g060090, Csa14g061630, Csa14g061840, Csa14g063320, Csa14g067350, Csa15g002570, Csa15g003780, Csa15g003880, Csa15g004980, Csa15g009380, Csa15g011050, Csa15g012820, Csa15g012850, Csa15g014460, Csa15g014520, Csa15g016140, Csa15g018780, Csa15g018790, Csa15g019710, Csa15g020990, Csa15g021740, Csa15g023390, Csa15g024440, Csa15g026990, Csa15g028070, Csa15g030730, Csa15g031920, Csa15g041750, Csa15g041850, Csa15g047120, Csa15g048390, Csa15g048780, Csa15g055720, Csa15g058700, Csa15g059780, Csa15g064430, Csa15g067860, Csa15g076580, Csa15g082680, Csa15g082810, Csa16g001120, Csa16g001270, Csa16g001640, Csa16g002520, Csa16g003520, Csa16g004140, Csa16g006060, Csa16g006730, Csa16g007220, Csa16g008210, Csa16g012720, Csa16g014970, Csa16g016290, Csa16g016990, Csa16g018690, Csa16g026830, Csa16g026850, Csa16g030140, Csa16g030570, Csa16g030710, Csa16g031550, Csa16g031890, Csa16g031990, Csa16g032160, Csa16g032310, Csa16g034310, Csa16g034570, Csa16g035210, Csa16g036000, Csa16g037660, Csa16g038340, Csa16g038420, Csa16g038810, Csa16g039000, Csa16g039240, Csa16g040630, Csa16g042000, Csa16g042700, Csa16g042960, Csa16g043360, Csa16g043720, Csa16g044200, Csa16g044660, Csa16g046900, Csa16g047140, Csa16g047170, Csa16g047770, Csa16g048030, Csa16g048140, Csa16g049070, Csa16g049110, Csa16g049140, Csa16g049540, Csa16g049910, Csa16g050260, Csa16g050270, Csa16g052420, Csa16g055120, Csa16g055360, Csa16g055370, Csa16g056070, Csa16g056990, Csa17g001280, Csa17g008170, Csa17g009980, Csa17g010010, Csa17g010140, Csa17g010590, Csa17g010790, Csa17g010800, Csa17g011780, Csa17g011870, Csa17g012580, Csa17g015950, Csa17g017180, Csa17g017200, Csa17g018760, Csa17g018860, Csa17g018920, Csa17g019460, Csa17g019490, Csa17g020840, Csa17g021320, Csa17g023670, Csa17g025010, Csa17g025020, Csa17g026820, Csa17g030160, Csa17g030300, Csa17g031180, Csa17g035380, Csa17g037730, Csa17g048750, Csa17g050130, Csa17g051550, Csa17g053090, Csa17g054310, Csa17g059350, Csa17g059490, Csa17g070530, Csa17g070910, Csa17g070920, Csa17g074270, Csa17g076470, Csa17g080500, Csa17g088140, Csa17g088240, Csa17g093540, Csa17g094820, Csa17g097150, Csa18g002050, Csa18g002780, Csa18g009700, Csa18g011230, Csa18g014300, Csa18g020320, Csa18g021100, Csa18g021680, Csa18g022980, Csa18g025230, Csa18g025390, Csa18g026090, Csa18g026250, Csa18g026390, Csa18g029560, Csa18g032580, Csa18g032900, Csa18g033840, Csa18g035400, Csa18g035980, Csa18g036020, Csa18g036630, Csa18g038710, Csa18g039550, Csa18g040510, Csa18g040800, Csa18g040830, Csa19g002640, Csa19g003020, Csa19g005940, Csa19g006200, Csa19g006320, Csa19g006650, Csa19g006730, Csa19g011400, Csa19g012190, Csa19g012210, Csa19g012260, Csa19g013100, Csa19g013900, Csa19g014600, Csa19g015380, Csa19g015410, Csa19g016350, Csa19g016500, Csa19g017010, Csa19g021130, Csa19g021150, Csa19g022540, Csa19g023720, Csa19g024740, Csa19g026780, Csa19g027730, Csa19g027830, Csa19g029240, Csa19g029580, Csa19g030870, Csa19g031990, Csa19g033430, Csa19g033540, Csa19g035540, Csa19g036100, Csa19g040900, Csa19g043260, Csa19g043480, Csa19g043690, Csa19g046510, Csa19g048330, Csa19g048480, Csa19g048950, Csa19g051070, Csa19g054500, Csa19g057950, Csa19g058210, Csa19g058390, Csa20g001030, Csa20g001260, Csa20g001760, Csa20g002560, Csa20g003790, Csa20g005520, Csa20g006420, Csa20g008210, Csa20g009280, Csa20g015760, Csa20g016510, Csa20g016520, Csa20g018650, Csa20g021340, Csa20g021580, Csa20g021980, Csa20g024260, Csa20g024380, Csa20g025290, Csa20g025570, Csa20g032720, Csa20g033020, Csa20g034580, Csa20g037940, Csa20g039380, Csa20g041140, Csa20g055790, Csa20g057350, Csa20g058780, Csa20g068680, Csa20g068930, Csa20g071520, Csa20g071660, Csa20g071670, Csa20g080920, Csa20g081680, Csa20g082210, Csa20g082250, FAD3, FAD7, GAPC2, LOC104699113, LOC104699151, LOC104699268, LOC104699580, LOC104699584, LOC104699663, LOC104699743, LOC104699746, LOC104699796, LOC104699810, LOC104699903, LOC104699924, LOC104699974, LOC104700119, LOC104700214, LOC104700286, LOC104700495, LOC104700503, LOC104700646, LOC104700718, LOC104700720, LOC104700762, LOC104700865, LOC104700911, LOC104700982, LOC104701054, LOC104701306, LOC104701423, LOC104701425, LOC104701603, LOC104701613, LOC104701642, LOC104701669, LOC104701679, LOC104701688, LOC104701697, LOC104701718, LOC104701748, LOC104701765, LOC104701766, LOC104701822, LOC104701828, LOC104701856, LOC104701964, LOC104702036, LOC104702055, LOC104702057, LOC104702109, LOC104702135, LOC104702157, LOC104702164, LOC104702181, LOC104702186, LOC104702198, LOC104702223, LOC104702245, LOC104702263, LOC104702299, LOC104702364, LOC104702412, LOC104702416, LOC104702483, LOC104702484, LOC104702542, LOC104702568, LOC104702614, LOC104702627, LOC104702634, LOC104702660, LOC104702704, LOC104702730, LOC104702762, LOC104702772, LOC104702781, LOC104702978, LOC104703035, LOC104703135, LOC104703146, LOC104703177, LOC104703200, LOC104703204, LOC104703296, LOC104703349, LOC104703376, LOC104703397, LOC104703558, LOC104703600, LOC104703616, LOC104703642, LOC104703778, LOC104703842, LOC104703850, LOC104703925, LOC104703936, LOC104703938, LOC104703947, LOC104703968, LOC104703990, LOC104704080, LOC104704563, LOC104705126, LOC104705266, LOC104705270, LOC104705320, LOC104705323, LOC104705352, LOC104705376, LOC104705377, LOC104705384, LOC104705395, LOC104705455, LOC104705491, LOC104705623, LOC104705624, LOC104705721, LOC104705751, LOC104705758, LOC104705794, LOC104705825, LOC104705848, LOC104705858, LOC104705890, LOC104705918, LOC104705942, LOC104705970, LOC104706011, LOC104706034, LOC104706102, LOC104706112, LOC104706243, LOC104706286, LOC104706429, LOC104706432, LOC104706450, LOC104706451, LOC104706454, LOC104706491, LOC104706501, LOC104706517, LOC104706601, LOC104706602, LOC104706603, LOC104706625, LOC104706631, LOC104706736, LOC104706887, LOC104706907, LOC104706986, LOC104707052, LOC104707101, LOC104707129, LOC104707130, LOC104707149, LOC104707199, LOC104707219, LOC104707309, LOC104707384, LOC104707435, LOC104707459, LOC104707476, LOC104707649, LOC104707653, LOC104707805, LOC104707872, LOC104707924, LOC104708054, LOC104708079, LOC104708087, LOC104708190, LOC104708265, LOC104708278, LOC104708282, LOC104708286, LOC104708304, LOC104708324, LOC104708408, LOC104708618, LOC104708683, LOC104708687, LOC104708743, LOC104708758, LOC104710001, LOC104710082, LOC104710160, LOC104710168, LOC104710235, LOC104710236, LOC104710269, LOC104710320, LOC104710370, LOC104710386, LOC104710464, LOC104710491, LOC104710502, LOC104710537, LOC104710562, LOC104710769, LOC104710795, LOC104710871, LOC104710884, LOC104710891, LOC104710892, LOC104710935, LOC104711100, LOC104711102, LOC104711103, LOC104711122, LOC104711126, LOC104711205, LOC104711271, LOC104711285, LOC104711292, LOC104711370, LOC104711489, LOC104711541, LOC104711573, LOC104711592, LOC104711656, LOC104711665, LOC104711686, LOC104711687, LOC104711688, LOC104711730, LOC104711793, LOC104711852, LOC104711853, LOC104711854, LOC104711869, LOC104711886, LOC104711983, LOC104712069, LOC104712096, LOC104712117, LOC104712173, LOC104712176, LOC104712197, LOC104712223, LOC104712372, LOC104712390, LOC104712427, LOC104712432, LOC104712533, LOC104712541, LOC104712556, LOC104712567, LOC104712572, LOC104712587, LOC104712605, LOC104712607, LOC104712657, LOC104712675, LOC104712676, LOC104712736, LOC104712793, LOC104712857, LOC104712884, LOC104712889, LOC104712934, LOC104712951, LOC104712972, LOC104712997, LOC104713032, LOC104713069, LOC104713078, LOC104713096, LOC104713110, LOC104713131, LOC104713174, LOC104713175, LOC104713176, LOC104713178, LOC104713203, LOC104713314, LOC104713317, LOC104713318, LOC104713428, LOC104713453, LOC104713457, LOC104713460, LOC104713508, LOC104713522, LOC104713560, LOC104713610, LOC104713633, LOC104713643, LOC104713664, LOC104713666, LOC104713687, LOC104713734, LOC104713736, LOC104713906, LOC104713932, LOC104713942, LOC104713958, LOC104713970, LOC104713994, LOC104714014, LOC104714074, LOC104714112, LOC104714134, LOC104714135, LOC104714208, LOC104714240, LOC104714241, LOC104714244, LOC104714251, LOC104714281, LOC104714287, LOC104714317, LOC104714332, LOC104714343, LOC104714510, LOC104714573, LOC104714576, LOC104714582, LOC104714659, LOC104714670, LOC104714751, LOC104714809, LOC104714893, LOC104715360, LOC104715837, LOC104716161, LOC104716200, LOC104716264, LOC104716281, LOC104716289, LOC104716344, LOC104716352, LOC104716429, LOC104716458, LOC104716477, LOC104716488, LOC104716504, LOC104716541, LOC104716565, LOC104716567, LOC104716594, LOC104716599, LOC104716608, LOC104716662, LOC104716668, LOC104716708, LOC104716721, LOC104716785, LOC104716804, LOC104716825, LOC104716828, LOC104716844, LOC104716864, LOC104716888, LOC104716905, LOC104716924, LOC104716939, LOC104716941, LOC104716943, LOC104716966, LOC104716988, LOC104717001, LOC104717010, LOC104717039, LOC104717096, LOC104717134, LOC104717153, LOC104717194, LOC104717215, LOC104717228, LOC104717289, LOC104717299, LOC104717305, LOC104717329, LOC104717364, LOC104717365, LOC104717526, LOC104717554, LOC104717591, LOC104717596, LOC104717659, LOC104717813, LOC104717840, LOC104717873, LOC104717894, LOC104717938, LOC104718018, LOC104718079, LOC104718134, LOC104718178, LOC104718211, LOC104718241, LOC104718244, LOC104718267, LOC104718300, LOC104718390, LOC104718443, LOC104718467, LOC104718505, LOC104718525, LOC104718542, LOC104718546, LOC104718627, LOC104718647, LOC104718676, LOC104718685, LOC104718691, LOC104718772, LOC104718800, LOC104718847, LOC104718901, LOC104718918, LOC104718923, LOC104718926, LOC104718958, LOC104718979, LOC104719113, LOC104719221, LOC104719333, LOC104719340, LOC104719378, LOC104719399, LOC104719417, LOC104719441, LOC104719455, LOC104719509, LOC104719510, LOC104719517, LOC104719520, LOC104719727, LOC104719755, LOC104719758, LOC104719913, LOC104719999, LOC104720792, LOC104720835, LOC104720837, LOC104720906, LOC104720996, LOC104721114, LOC104721127, LOC104721146, LOC104721191, LOC104721196, LOC104721213, LOC104721250, LOC104721260, LOC104721319, LOC104721382, LOC104721421, LOC104721448, LOC104721465, LOC104721483, LOC104721487, LOC104721500, LOC104721517, LOC104721542, LOC104721575, LOC104721593, LOC104721611, LOC104721684, LOC104721694, LOC104721787, LOC104721806, LOC104721852, LOC104721861, LOC104721897, LOC104721975, LOC104721982, LOC104722058, LOC104722199, LOC104722221, LOC104722257, LOC104722298, LOC104722329, LOC104722330, LOC104722336, LOC104722375, LOC104722380, LOC104722523, LOC104722587, LOC104722595, LOC104722646, LOC104722745, LOC104722834, LOC104722903, LOC104722904, LOC104722967, LOC104722970, LOC104722988, LOC104723066, LOC104723117, LOC104723123, LOC104723182, LOC104723188, LOC104723242, LOC104723383, LOC104723399, LOC104723431, LOC104723434, LOC104723479, LOC104723548, LOC104723599, LOC104723686, LOC104723748, LOC104723857, LOC104723876, LOC104724069, LOC104724092, LOC104724121, LOC104724144, LOC104724209, LOC104724212, LOC104724368, LOC104724423, LOC104724433, LOC104724557, LOC104724565, LOC104724587, LOC104724642, LOC104724689, LOC104724698, LOC104724722, LOC104724759, LOC104724769, LOC104724855, LOC104724884, LOC104724995, LOC104725032, LOC104725082, LOC104725100, LOC104725133, LOC104725162, LOC104725314, LOC104725367, LOC104725461, LOC104725483, LOC104725505, LOC104725529, LOC104725638, LOC104725656, LOC104725768, LOC104725830, LOC104725874, LOC104725917, LOC104725929, LOC104725930, LOC104725935, LOC104726003, LOC104726004, LOC104726040, LOC104726211, LOC104726212, LOC104726220, LOC104726316, LOC104726325, LOC104726388, LOC104726489, LOC104726566, LOC104726638, LOC104726640, LOC104726648, LOC104726726, LOC104726851, LOC104726878, LOC104726881, LOC104727018, LOC104727060, LOC104727068, LOC104727069, LOC104727146, LOC104727159, LOC104727193, LOC104727242, LOC104727340, LOC104727355, LOC104727411, LOC104727427, LOC104727479, LOC104727645, LOC104728011, LOC104728252, LOC104728554, LOC104728648, LOC104728751, LOC104728991, LOC104729122, LOC104729128, LOC104729135, LOC104729209, LOC104729229, LOC104729232, LOC104729266, LOC104729304, LOC104729322, LOC104729344, LOC104729349, LOC104729387, LOC104729400, LOC104729537, LOC104729608, LOC104729638, LOC104729641, LOC104729668, LOC104729673, LOC104729674, LOC104729684, LOC104729731, LOC104729791, LOC104729849, LOC104729881, LOC104729882, LOC104729908, LOC104729924, LOC104729927, LOC104729943, LOC104730018, LOC104730032, LOC104730055, LOC104730077, LOC104730090, LOC104730107, LOC104730136, LOC104730137, LOC104730201, LOC104730253, LOC104730272, LOC104730315, LOC104730323, LOC104730339, LOC104730467, LOC104730473, LOC104730504, LOC104730505, LOC104730548, LOC104730668, LOC104730680, LOC104730713, LOC104730750, LOC104730756, LOC104730781, LOC104730789, LOC104730817, LOC104730838, LOC104730959, LOC104730979, LOC104730990, LOC104731014, LOC104731050, LOC104731058, LOC104731073, LOC104731089, LOC104731107, LOC104731109, LOC104731110, LOC104731205, LOC104731233, LOC104731274, LOC104731352, LOC104731385, LOC104731386, LOC104731393, LOC104731454, LOC104731485, LOC104731582, LOC104731590, LOC104731745, LOC104731764, LOC104731817, LOC104731846, LOC104731861, LOC104731876, LOC104731900, LOC104731917, LOC104732022, LOC104732046, LOC104732140, LOC104732143, LOC104732176, LOC104732189, LOC104732372, LOC104732463, LOC104732538, LOC104732579, LOC104732648, LOC104732672, LOC104732729, LOC104732752, LOC104732757, LOC104732789, LOC104732920, LOC104732991, LOC104732995, LOC104733000, LOC104733044, LOC104733134, LOC104733461, LOC104733570, LOC104733572, LOC104733923, LOC104734055, LOC104734346, LOC104734388, LOC104734447, LOC104734502, LOC104734564, LOC104734577, LOC104734587, LOC104734594, LOC104734606, LOC104734794, LOC104734816, LOC104734830, LOC104734831, LOC104734835, LOC104734849, LOC104735025, LOC104735033, LOC104735135, LOC104735146, LOC104735152, LOC104735202, LOC104735233, LOC104735271, LOC104735382, LOC104735465, LOC104735493, LOC104735501, LOC104735527, LOC104735536, LOC104735599, LOC104735624, LOC104735629, LOC104735655, LOC104735671, LOC104735685, LOC104735690, LOC104735712, LOC104735757, LOC104735853, LOC104735984, LOC104736023, LOC104736104, LOC104736154, LOC104736157, LOC104736175, LOC104736177, LOC104736183, LOC104736213, LOC104736224, LOC104736238, LOC104736273, LOC104736315, LOC104736316, LOC104736317, LOC104736338, LOC104736390, LOC104736448, LOC104736461, LOC104736590, LOC104736615, LOC104736694, LOC104736766, LOC104736781, LOC104736843, LOC104736910, LOC104736971, LOC104737066, LOC104737088, LOC104737133, LOC104737158, LOC104737185, LOC104737355, LOC104737477, LOC104737503, LOC104737553, LOC104737604, LOC104737716, LOC104737765, LOC104737766, LOC104737820, LOC104737952, LOC104737961, LOC104738059, LOC104738084, LOC104738648, LOC104738666, LOC104738697, LOC104738789, LOC104738920, LOC104738943, LOC104738977, LOC104739022, LOC104739049, LOC104739190, LOC104739209, LOC104739286, LOC104739312, LOC104739404, LOC104739436, LOC104739440, LOC104739457, LOC104739478, LOC104739489, LOC104739498, LOC104739516, LOC104739613, LOC104739614, LOC104739804, LOC104739876, LOC104739896, LOC104739939, LOC104739996, LOC104739998, LOC104740005, LOC104740015, LOC104740034, LOC104740071, LOC104740129, LOC104740167, LOC104740179, LOC104740204, LOC104740299, LOC104740315, LOC104740320, LOC104740326, LOC104740332, LOC104740392, LOC104740429, LOC104740436, LOC104740437, LOC104740546, LOC104740568, LOC104740632, LOC104740654, LOC104740682, LOC104740691, LOC104740701, LOC104740730, LOC104740841, LOC104740946, LOC104741047, LOC104741072, LOC104741129, LOC104741160, LOC104741196, LOC104741366, LOC104741600, LOC104741669, LOC104741729, LOC104741771, LOC104741815, LOC104741846, LOC104741860, LOC104741873, LOC104742090, LOC104742144, LOC104742168, LOC104742332, LOC104742408, LOC104742417, LOC104742544, LOC104742545, LOC104742568, LOC104742576, LOC104742670, LOC104742695, LOC104742705, LOC104742843, LOC104742877, LOC104742878, LOC104742930, LOC104742953, LOC104742954, LOC104743035, LOC104743037, LOC104743072, LOC104743219, LOC104743340, LOC104743357, LOC104743361, LOC104743484, LOC104743737, LOC104743873, LOC104744022, LOC104744231, LOC104744239, LOC104744241, LOC104744244, LOC104744269, LOC104744278, LOC104744289, LOC104744330, LOC104744335, LOC104744358, LOC104744476, LOC104744557, LOC104744562, LOC104744583, LOC104744588, LOC104744641, LOC104744827, LOC104744971, LOC104745038, LOC104745047, LOC104745156, LOC104745183, LOC104745202, LOC104745335, LOC104745338, LOC104745341, LOC104745381, LOC104745406, LOC104745425, LOC104745499, LOC104745542, LOC104745647, LOC104745685, LOC104745720, LOC104745890, LOC104745982, LOC104746001, LOC104746007, LOC104746103, LOC104746123, LOC104746129, LOC104746158, LOC104746166, LOC104746196, LOC104746311, LOC104746333, LOC104746367, LOC104746409, LOC104746440, LOC104746448, LOC104746532, LOC104746553, LOC104746554, LOC104746607, LOC104746695, LOC104746698, LOC104746736, LOC104746739, LOC104746759, LOC104746796, LOC104746809, LOC104746848, LOC104746898, LOC104747121, LOC104747123, LOC104747133, LOC104747206, LOC104747267, LOC104747303, LOC104747309, LOC104747366, LOC104747368, LOC104747443, LOC104747449, LOC104747469, LOC104747539, LOC104747550, LOC104747551, LOC104747554, LOC104747568, LOC104747582, LOC104747585, LOC104747670, LOC104747684, LOC104747718, LOC104747723, LOC104747828, LOC104747835, LOC104747901, LOC104747914, LOC104749007, LOC104749013, LOC104749193, LOC104749243, LOC104749389, LOC104749541, LOC104749619, LOC104749644, LOC104749691, LOC104749734, LOC104749778, LOC104749839, LOC104749915, LOC104749943, LOC104749944, LOC104750063, LOC104750130, LOC104750214, LOC104750223, LOC104750267, LOC104750279, LOC104750307, LOC104750402, LOC104750587, LOC104750613, LOC104750624, LOC104750712, LOC104750811, LOC104750822, LOC104750895, LOC104750897, LOC104750921, LOC104750939, LOC104750955, LOC104750956, LOC104751126, LOC104751129, LOC104751189, LOC104751211, LOC104751212, LOC104751235, LOC104751274, LOC104751302, LOC104751307, LOC104751339, LOC104751423, LOC104751502, LOC104751503, LOC104751610, LOC104751654, LOC104751677, LOC104751724, LOC104751735, LOC104751736, LOC104751815, LOC104751838, LOC104751864, LOC104751865, LOC104751929, LOC104752097, LOC104752136, LOC104752143, LOC104752244, LOC104752280, LOC104752295, LOC104752296, LOC104752298, LOC104752353, LOC104752383, LOC104752392, LOC104752432, LOC104752460, LOC104752474, LOC104752485, LOC104752589, LOC104752615, LOC104752621, LOC104752636, LOC104752681, LOC104752699, LOC104752836, LOC104752902, LOC104752974, LOC104753018, LOC104753037, LOC104753063, LOC104753071, LOC104753092, LOC104753116, LOC104754272, LOC104754295, LOC104754372, LOC104754395, LOC104754413, LOC104754453, LOC104754518, LOC104754557, LOC104754564, LOC104754592, LOC104754596, LOC104754646, LOC104754659, LOC104754795, LOC104754956, LOC104755000, LOC104755028, LOC104755030, LOC104755046, LOC104755071, LOC104755083, LOC104755086, LOC104755091, LOC104755182, LOC104755218, LOC104755220, LOC104755257, LOC104755293, LOC104755412, LOC104755424, LOC104755464, LOC104755489, LOC104755516, LOC104755559, LOC104755625, LOC104755665, LOC104755702, LOC104755724, LOC104755750, LOC104755787, LOC104755802, LOC104755819, LOC104755821, LOC104755910, LOC104755947, LOC104755952, LOC104755954, LOC104755961, LOC104755962, LOC104755967, LOC104756029